XMP biosynthesis via de novo pathway in Schizosaccharomyces octosporus yFS286

Class: Purine metabolism. Proteins placed by automatic annotation (unreviewed entries).

Sub-pathway: XMP from IMP
Step 1 of 1: IMP dehydrogenase (EC 1.1.1.205). Genes: SOCG_03196 (S9R6T0)
  IMP + NAD(+) + H2O = XMP + NADH + H(+) [RHEA:11708]
